L-proline biosynthesis in Corallococcus macrosporus DSM 14697

Class: Amino-acid biosynthesis. Proteins placed by automatic annotation (unreviewed entries).

Sub-pathway: L-glutamate 5-semialdehyde from L-glutamate
Step 1 of 2: glutamate 5-kinase (EC 2.7.2.11). Genes: proB (MYMAC_001350, A0A250JPH9)
  L-glutamate + ATP = L-glutamyl 5-phosphate + ADP [RHEA:14877]

Not placed at a step:
Other members. Genes: MYMAC_007097 (A0A286NW89)
